# Protein biosynthesis > translation initiation > Pre-Initiation Complex (PIC) module > eIF2 Met-tRNA binding factor activity > eIF2-GDP recycling complex (eIF2B) > component eIF2B-gamma

Organism: Chara braunii
Source: MapMan bin assignment (PLAZA 5.0)

Genes assigned to this bin (1):
- CBR_g54067

Identifier: 17.4.1.2.3.3
Parent bin: Protein biosynthesis > translation initiation > Pre-Initiation Complex (PIC) module > eIF2 Met-tRNA binding factor activity > eIF2-GDP recycling complex (eIF2B)
